Medicarpin biosynthesis

Organism: Arabidopsis thaliana
Source: Plant Reactome R-ATH-1119453; GO: flavonoid phytoalexin biosynthetic process (GO:0009716)

Inferred computationally, by protein orthology, from the curated rice pathway; names of forms and residue numbers follow that pathway's proteins.

Parent pathway: Secondary metabolism

Steps:

(1) 2-hydroxyformononetin+NADPH->(-)-vestitone+NADP+
2-hydroxyformononetin + NADPH + H+ => (-)-vestitone + NADP+
Compartment: cytosol
Enzyme or catalyst: Homologues of isoflavone reductase homolog IRL (LOC_OS01G01650.1), 2'-hydroxyisoflavone reductase activity (EC 1.3.1.45)
Where:
  Homologues of isoflavone reductase homolog IRL (LOC_OS01G01650.1) = any of AT1G19540, AT1G75280, AT1G75300, AT1G75290, AT4G39230

Genes (5): AT1G19540, AT1G75280, AT1G75290, AT1G75300, AT4G39230